Ascorbate and aldarate metabolism - Desulfovibrio desulfuricans ATCC 27774
KEGG pathway dds00053
Organism: Desulfovibrio desulfuricans ATCC 27774 (Prokaryotes > Bacteria > Thermodesulfobacteriota > Desulfovibrio)
Genes are placed on KEGG's reference pathway by orthology. The organism may not use every step.
Class: Metabolism > Carbohydrate metabolism

UDP-GlcA/GalA biosynthesis, UDP-Glc => UDP-GlcA => UDP-GalA (module M00999, complete in this genome):
(1) UDP-glucose => UDP-glucuronate. UDP-glucose + H2O + 2 NAD+ <=> UDP-glucuronate + 2 NADH + 2 H+ (R00286, EC 1.1.1.22). Catalysed by UDPglucose 6-dehydrogenase: Ddes_1145.
(2) UDP-glucuronate <=> UDP-D-galacturonate (R01385, EC 5.1.3.6). Catalysed by UDP-glucuronate 4-epimerase: Ddes_0025.

Further reactions:
  D-Glucuronolactone <=> D-Glucarate. D-Glucuronolactone + NAD+ + 2 H2O <=> D-Glucarate + NADH + H+ (R02957, EC 1.2.1.3). Catalysed by aldehyde dehydrogenase (NAD+): Ddes_1981.
  2,5-Dioxopentanoate <=> 2-Oxoglutarate. 2,5-Dioxopentanoate + NADP+ + H2O <=> 2-Oxoglutarate + NADPH + H+ (R00264, EC 1.2.1.3). Catalysed by aldehyde dehydrogenase (NAD+): Ddes_1981.
  5-Dehydro-4-deoxy-D-glucarate <=> 2-Hydroxy-3-oxopropanoate + Pyruvate. 5-Dehydro-4-deoxy-D-glucarate <=> Pyruvate + 2-Hydroxy-3-oxopropanoate (R02754, EC 4.1.2.20). Catalysed by 2-dehydro-3-deoxyglucarate aldolase: Ddes_2049.
  2-Hydroxy-3-oxopropanoate + Pyruvate <=> 2-Dehydro-3-deoxy-D-glucarate (R03277, EC 4.1.2.20). Catalysed by 2-dehydro-3-deoxyglucarate aldolase: Ddes_2049.

Modules complete in this genome:
  UDP-GlcA/GalA biosynthesis, UDP-Glc => UDP-GlcA => UDP-GalA (M00999)
